A KEGG organism pathway
Organism: Lysobacter arenosi (Prokaryotes > Bacteria > other Gammaproteobacteria > Lysobacter)
The steps and any description are KEGG's general ones. This genome's genes are matched to them by orthology.
Only part of this genome's gene assignments is listed here.

[Reaction sequence 1]
Step 1: D-Glucose 1-phosphate => dTDP-glucose. dTTP + D-Glucose 1-phosphate <=> Diphosphate + dTDP-glucose (R02328, EC 2.7.7.24). Catalysed by glucose-1-phosphate thymidylyltransferase: rfbA (HIV01_000545).
Step 2: dTDP-glucose => dTDP-4-oxo-6-deoxy-D-glucose. dTDP-glucose <=> dTDP-4-oxo-6-deoxy-D-glucose + H2O (R06513, EC 4.2.1.46). Catalysed by dTDP-glucose 4,6-dehydratase: rfbB (HIV01_000540).
Step 3: dTDP-4-oxo-6-deoxy-D-glucose <=> dTDP-4-dehydro-beta-L-rhamnose (R06514, EC 5.1.3.13). Catalysed by dTDP-4-dehydrorhamnose 3,5-epimerase: rfbC (HIV01_000550).
Step 4: dTDP-4-dehydro-beta-L-rhamnose => dTDP-L-rhamnose. dTDP-L-rhamnose + NADP+ <=> dTDP-4-dehydro-beta-L-rhamnose + NADPH + H+ (R02777, EC 1.1.1.133). Catalysed by dTDP-4-dehydrorhamnose reductase: rfbD (HIV01_000555).

This pathway is Polyketide sugar unit biosynthesis - Lysobacter arenosi.
KEGG pathway lare00523
Class: Metabolism > Metabolism of terpenoids and polyketides

[Modules complete in this genome]
  dTDP-L-Rha biosynthesis, Glc-1P => dTDP-L-Rha (M00793)
